MapMan bin: Cellular respiration > tricarboxylic acid cycle > isocitrate dehydrogenase heterodimer
Species: Lupinus albus
Database: MapMan bin assignment (PLAZA 5.0)
Identifier: 2.3.3
Parent bin: Cellular respiration > tricarboxylic acid cycle
Child terms with annotated genes: Cellular respiration > tricarboxylic acid cycle > isocitrate dehydrogenase heterodimer > catalytic component (3); Cellular respiration > tricarboxylic acid cycle > isocitrate dehydrogenase heterodimer > regulatory component (3)

Cellular respiration > tricarboxylic acid cycle > isocitrate dehydrogenase heterodimer > catalytic component (3):
- Lalb_Chr06g0171611
- Lalb_Chr02g0156071
- Lalb_Chr21g0314921

Cellular respiration > tricarboxylic acid cycle > isocitrate dehydrogenase heterodimer > regulatory component (3):
Lalb_Chr09g0321301 Lalb_Chr05g0211941 Lalb_Chr09g0334291
